FMN biosynthesis in Mycolicibacterium brisbanense

Class: Cofactor biosynthesis. Proteins placed by automatic annotation (unreviewed entries).

Sub-pathway: FMN from riboflavin (ATP route)
Step 1 of 1: riboflavin kinase (EC 2.7.1.26); FAD synthase (EC 2.7.7.2). Genes: RMCB_2106 (A0A124DZP3)
  riboflavin + ATP = FMN + ADP + H(+) [RHEA:14357]
  FMN + ATP + H(+) = FAD + diphosphate [RHEA:17237]
